Cell wall biosynthesis in Blautia coccoides YL58
Subsystem of AGORA2 Blautia coccoides YL58, a genome-scale metabolic model of Blautia coccoides YL58, version 2.01. It holds 49 reactions and 34 genes.

1. CDP-glycerol polyglycerophosphate glycerophosphotransferase
   N-Acetyl-beta-D-mannosaminyl-1,4-N-acetyl-D- glucosaminyldiphosphoundecaprenol + 45 CDPglycerol <-> 45 CMP + 45 proton + Prenol-45n teichoic acid  (cytosol)
   Genes: (ADH70_RS00835 or ADH70_RS00840 or ADH70_RS00800) and ADH70_RS00805

2. D-alanine-polyphosphoribitol ligase
   45 D-alanine + 45 ATP + Prenol-45n teichoic acid -> 45 AMP + 45 Water + 45 Diphosphate + Prenol-45n teichoic acid-alanine substituted  (cytosol)
   Genes: ADH70_RS21745 and unknown gene and ADH70_RS21760 and ADH70_RS21755

3. Teichoic acid D-alanine substituted export
   Peptidoglycan polymer (n-1 subunits) + Prenol-45n teichoic acid-alanine substituted <-> glycerol teichoic acid (n=45), linked, D-ala substituted + Undecaprenyl phosphate  (cytosol)
   Genes: (ADH70_RS20300 or ADH70_RS00755) and ADH70_RS00750

4. UDP-N-acetylglucosamine:undecaprenylphosphate N-acetylglucosamine -1-phosphate transferase, EC 2.7.8.33
   UDP-N-acetyl-alpha-D-glucosamine(2-) + Undecaprenyl phosphate -> UMP + Undecaprenyl diphospho N-acetyl-glucosamine  (cytosol)

5. Minor teichoic acid synthesis (n=30)
   Water + 30 UDP-N-acetyl-D-galactosamine(2-) + 30 UDPglucose <-> minor teichoic acid (acetylgalactosamine glucose phosphate, n=30) + 30 UDP + 30 UMP  (cytosol)

6. teichuronic acid n=45 unlinked GalNAc-GlcA repeated
   45 UDP-N-acetyl-D-galactosamine(2-) + 45 UDP-D-glucuronate <-> 45 proton + teichuronic acid (GlcA + GalNac, 45 repeating unit) + 45 UDP + 45 UMP  (cytosol)
   Genes: unknown genes and ADH70_RS00815 and unknown gene

7. phospho-N-acetylmuramoyl-pentapeptide-transferase (gamma-glutamate), EC 2.7.8.13
   UDP-N-acetylmuramoyl-L-alanyl-gamma-D-glutamyl-L-lysyl-D-alanyl-D-alanine + Undecaprenyl phosphate -> Undecaprenyl-diphospho-N-acetylmuramoyl-L-alanyl-gamma-D-glutamyl-L-lysyl-D-alanyl-D-alanine + UMP  (cytosol)
   Genes: ADH70_RS09320 or ADH70_RS01000

8. UDP-N-acetylglucosamine-N-acetylmuramyl-(pentapeptide)pyrophosphoryl-undecaprenol N-acetylglucosamine transferase, EC 2.4.1.227
   Undecaprenyl-diphospho-N-acetylmuramoyl-L-alanyl-gamma-D-glutamyl-L-lysyl-D-alanyl-D-alanine + UDP-N-acetyl-alpha-D-glucosamine(2-) -> proton + Undecaprenyl-diphospho-N-acetylmuramoyl-(N-acetylglucosamine)-L-alanyl-gamma-D-glutamyl-L-lysyl-D-alanyl-D-alanine + UDP  (cytosol)
   Genes: ADH70_RS20235

9. glutamine synthetase (uaaGgla), EC 6.3.1.2
   ATP + Ammonium + Undecaprenyl-diphospho-N-acetylmuramoyl-(N-acetylglucosamine)-L-alanyl-gamma-D-glutamyl-L-lysyl-D-alanyl-D-alanine -> ADP + proton + hydrogenphosphate + Undecaprenyl-diphospho-N-acetylmuramoyl-(N-acetylglucosamine)-L-alanyl-D-isoglutaminyl-L-lysyl-D-alanyl-D-alanine  (cytosol)
   Genes: ADH70_RS20255 or ADH70_RS18790

10. phospho-N-acetylmuramoyl-pentapeptide-transferase (meso-2,6-diaminopimelate), EC 2.7.8.13
   Undecaprenyl phosphate + UDP-N-acetylmuramoyl-L-alanyl-D-glutamyl-meso-2,6-diaminopimeloyl-D-alanyl-D-alanine -> Undecaprenyl-diphospho-N-acetylmuramoyl-L-alanyl-D-glutamyl-meso-2,6-diaminopimeloyl-D-alanyl-D-alanine + UMP  (cytosol)
   Genes: ADH70_RS01000 or ADH70_RS09320

11. UDP-N-acetylglucosamine-N-acetylmuramyl-(pentapeptide)pyrophosphoryl-undecaprenol N-acetylglucosamine transferase, EC 2.4.1.227
   UDP-N-acetyl-alpha-D-glucosamine(2-) + Undecaprenyl-diphospho-N-acetylmuramoyl-L-alanyl-D-glutamyl-meso-2,6-diaminopimeloyl-D-alanyl-D-alanine -> proton + Undecaprenyl-diphospho-N-acetylmuramoyl-(N-acetylglucosamine)-L-ala-D-glu-meso-2,6-diaminopimeloyl-D-ala-D-ala + UDP  (cytosol)
   Genes: ADH70_RS20235

12. glutamine synthetase (uaagmda), EC 6.3.1.2
   ATP + Ammonium + Undecaprenyl-diphospho-N-acetylmuramoyl-(N-acetylglucosamine)-L-ala-D-glu-meso-2,6-diaminopimeloyl-D-ala-D-ala -> ADP + proton + hydrogenphosphate + Undecaprenyl-diphospho-N-acetylmuramoyl-(N-acetylglucosamine)-L-alanyl-D-glutaminyl-meso-2,6-diaminopimeloyl-D-alanyl-D-alanine  (cytosol)
   Genes: ADH70_RS20255 or ADH70_RS18790

13. Peptidoglycan subunit synthesis
   Peptidoglycan polymer (n-1 subunits) + proton + Undecaprenyl-diphospho-N-acetylmuramoyl-(N-acetylglucosamine)-L-ala-D-glu-meso-2,6-diaminopimeloyl-D-ala-D-ala -> Peptidoglycan polymer (n subunits) + Carbon dioxide + Undecaprenyl diphosphate  (cytosol)
   Genes: ADH70_RS23335

14. undecaprenyl-diphosphatase, EC 3.6.1.27
   Water + Undecaprenyl diphosphate -> proton + hydrogenphosphate + Undecaprenyl phosphate  (cytosol)
   Genes: ADH70_RS00880 or ADH70_RS01105 or ADH70_RS06110

15. Teichoic acid glucose substituted export
   Peptidoglycan polymer (n-1 subunits) + Prenol-45n teichoic acid-glucose substituted <-> glycerol teichoic acid (n=45), linked, glucose substituted + Undecaprenyl phosphate  (cytosol)
   Genes: (ADH70_RS00755 or ADH70_RS20300) and ADH70_RS00750

16. Teichoic acid unsubstituted export
   Peptidoglycan polymer (n-1 subunits) + Prenol-45n teichoic acid <-> glycerol teichoic acid (n=45), linked, unsubstituted + Undecaprenyl phosphate  (cytosol)
   Genes: ADH70_RS00750 and (ADH70_RS20300 or ADH70_RS00755)

17. Polyglycerol-phosphate alpha-glucosyltransferase
   Prenol-45n teichoic acid + 45 UDPglucose <-> 45 proton + Prenol-45n teichoic acid-glucose substituted + 45 UDP  (cytosol)

18. Ethanolamine ammonia-lyase, EC 4.3.1.7
   Ethanolamine -> Acetaldehyde + Ammonium  (cytosol)
   Genes: ADH70_RS04595 or ADH70_RS04600

19. glucosamine-1-phosphate N-acetyltransferase, EC 2.3.1.157
   Acetyl-CoA + D-Glucosamine 1-phosphate -> N-Acetyl-D-glucosamine 1-phosphate + Coenzyme A + proton  (cytosol)
   Genes: ADH70_RS02750 and unknown gene

20. glutamine synthetase (uaaAgld), EC 6.3.1.2
   ATP + Ammonium + Undecaprenyl-diphospho-N-acetylmuramoyl-(N-acetylglucosamine)-L-alanyl-D-glutamyl-L-lysyl-D-alanyl-D-alanine -> ADP + proton + hydrogenphosphate + Undecaprenyl-diphospho-N-acetylmuramoyl-(N-acetylglucosamine)-L-alanyl-D-glutaminyl-L-lysyl-D-alanyl-D-alanine  (cytosol)
   Genes: ADH70_RS18790 or ADH70_RS20255

21. Hexadecanoyl(palmitoyl)-glycerol-3-phosphate O-acyltransferase
   Glycerol 3-phosphate + fa6coa,Iso-C16:0 CoA Isohexadecanoyl-CoA <-> 1-hexadecanoyl-sn-glycerol 3-phosphate + Coenzyme A  (cytosol)
   Genes: ADH70_RS03765 and ADH70_RS03435

22. phosphoglucosamine mutase, EC 5.4.2.10
   D-Glucosamine 1-phosphate <-> D-Glucosamine 6-phosphate  (cytosol)
   Genes: ADH70_RS11840 or ADH70_RS12035 or ADH70_RS05915

23. Stearoyl-glycerol-3-phosphate O-acyltransferase
   Glycerol 3-phosphate + Stearoyl-CoA (n-C18:0CoA) -> 1-octadecanoyl-sn-glycerol 3-phosphate + Coenzyme A  (cytosol)
   Genes: ADH70_RS03765 and ADH70_RS03435

24. Tetradecanoyl-CoA(myristoyl)-glycerol-3-phosphate O-acyltransferase
   Glycerol 3-phosphate + Tetradecanoyl-CoA (n-C14:0CoA) <-> 1-tetradecanoyl-sn-glycerol 3-phosphate + Coenzyme A  (cytosol)
   Genes: ADH70_RS03435 and ADH70_RS03765

25. DTDP-4-Dehydrorhamnose 3, 5-Epimerase, EC 5.1.3.13
   dTDP-4-dehydro-6-deoxy-alpha-D-glucose(2-) -> dTDP-4-dehydro-6-deoxy-L-mannose(2-)  (cytosol)
   Genes: ADH70_RS00745

26. myristoyl-lipoteichoic acid synthesis (n=24), linked, unsubstituted, EC 2.7.8.12
   24 CDPglycerol + Diglucosyl-1,2 dimyristoylglycerol <-> 24 CMP + 24 proton + Myristoyllipoteichoic acid (n=24), linked, unsubstituted  (cytosol)
   Genes: ADH70_RS00835 or ADH70_RS00840 or ADH70_RS00800

27. Myristoyl-lipoteichoic acid synthesis n=24 unlinked D-alanine substituted
   24 D-alanine + 24 ATP + Myristoyllipoteichoic acid (n=24), linked, unsubstituted -> 24 AMP + 24 Water + Myristoyllipoteichoic acid (n=24), linked, D-alanine substituted + 24 Diphosphate  (cytosol)
   Genes: ADH70_RS21745

28. palmitoyl-lipoteichoic acid synthesis (n=24), linked, unsubstituted, EC 2.7.8.12
   24 CDPglycerol + Diglucosyl-1,2 dipalmitoylglycerol <-> 24 CMP + 24 proton + Palmitoyllipoteichoic acid (n=24), linked, unsubstituted  (cytosol)
   Genes: ADH70_RS00835 or ADH70_RS00800 or ADH70_RS00840

29. Palmitoyl-lipoteichoic acid synthesis n=24 unlinked D-alanine substituted
   24 D-alanine + 24 ATP + Palmitoyllipoteichoic acid (n=24), linked, unsubstituted -> 24 AMP + 24 Water + Palmitoyllipoteichoic acid (n=24), linked, D-alanine substituted + 24 Diphosphate  (cytosol)
   Genes: ADH70_RS21745

30. stearoyl-lipoteichoic acid synthesis (n=24), linked, unsubstituted, EC 2.7.8.12
   24 CDPglycerol + Diglucosyl-1,2 distearoylglycerol <-> 24 CMP + 24 proton + Stearoyllipoteichoic acid (n=24), linked, unsubstituted  (cytosol)
   Genes: ADH70_RS00835 or ADH70_RS00800 or ADH70_RS00840

31. Stearoyl-lipoteichoic acid synthesis n=24 unlinked D-alanine substituted
   24 D-alanine + 24 ATP + Stearoyllipoteichoic acid (n=24), linked, unsubstituted -> 24 AMP + 24 Water + 24 Diphosphate + Stearoyllipoteichoic acid (n=24), linked, D-alanine substituted  (cytosol)
   Genes: ADH70_RS21745

32. anteisopentadecanoyl-lipoteichoic acid synthesis (n=24), linked, unsubstituted, EC 2.7.8.12
   24 CDPglycerol + Diglucosyl-1,2 dianteisopentadecanoylglycerol <-> Anteisopentadecanoyllipoteichoic acid (n=24), linked, unsubstituted + 24 CMP + 24 proton  (cytosol)
   Genes: ADH70_RS00840 or ADH70_RS00800 or ADH70_RS00835

33. Anteisopentadecanoyl-lipoteichoic acid synthesis n=24 unlinked D-alanine substituted
   Anteisopentadecanoyllipoteichoic acid (n=24), linked, unsubstituted + 24 D-alanine + 24 ATP -> Anteisopentadecanoyllipoteichoic acid (n=24), linked, D-alanine substituted + 24 AMP + 24 Water + 24 Diphosphate  (cytosol)
   Genes: ADH70_RS21745

34. anteisoheptadecanoyl-lipoteichoic acid synthesis (n=24), linked, unsubstituted, EC 2.7.8.12
   24 CDPglycerol + Diglucosyl-1,2 dianteisoheptadecanoylglycerol <-> Anteisoheptadecanoyllipoteichoic acid (n=24), linked, unsubstituted + 24 CMP + 24 proton  (cytosol)
   Genes: ADH70_RS00835 or ADH70_RS00800 or ADH70_RS00840

35. Anteisoheptadecanoyl-lipoteichoic acid synthesis n=24 unlinked D-alanine substituted
   Anteisoheptadecanoyllipoteichoic acid (n=24), linked, unsubstituted + 24 D-alanine + 24 ATP -> Anteisoheptadecanoyllipoteichoic acid (n=24), linked, D-alanine substituted + 24 AMP + 24 Water + 24 Diphosphate  (cytosol)
   Genes: ADH70_RS21745

36. isotetradecanoyl-lipoteichoic acid synthesis (n=24), linked, unsubstituted, EC 2.7.8.12
   24 CDPglycerol + Diglucosyl-1,2 diisotetradecanoylglycerol <-> 24 CMP + 24 proton + Isotetradecanoyllipoteichoic acid (n=24), linked, unsubstituted  (cytosol)
   Genes: ADH70_RS00800 or ADH70_RS00840 or ADH70_RS00835

37. Isotetradecanoyl-lipoteichoic acid synthesis n=24 unlinked D-alanine substituted
   24 D-alanine + 24 ATP + Isotetradecanoyllipoteichoic acid (n=24), linked, unsubstituted -> 24 AMP + 24 Water + Isotetradecanoyllipoteichoic acid (n=24), linked, D-alanine substituted + 24 Diphosphate  (cytosol)
   Genes: ADH70_RS21745

38. isopentadecanoyl-lipoteichoic acid synthesis (n=24), linked, unsubstituted, EC 2.7.8.12
   24 CDPglycerol + Diglucosyl-1,2 diisopentadecanoylglycerol <-> 24 CMP + 24 proton + Isopentadecanoyllipoteichoic acid (n=24), linked, unsubstituted  (cytosol)
   Genes: ADH70_RS00835 or ADH70_RS00840 or ADH70_RS00800

39. Isopentadecanoyl-lipoteichoic acid synthesis n=24 unlinked D-alanine substituted
   24 D-alanine + 24 ATP + Isopentadecanoyllipoteichoic acid (n=24), linked, unsubstituted -> 24 AMP + 24 Water + Isopentadecanoyllipoteichoic acid (n=24), linked, D-alanine substituted + 24 Diphosphate  (cytosol)
   Genes: ADH70_RS21745

40. isohexadecanoyl-lipoteichoic acid synthesis (n=24), linked, unsubstituted, EC 2.7.8.12
   24 CDPglycerol + Diglucosyl-1,2 diisohexadecanoylglycerol <-> 24 CMP + 24 proton + Isohexadecanoyllipoteichoic acid (n=24), linked, unsubstituted  (cytosol)
   Genes: ADH70_RS00840 or ADH70_RS00800 or ADH70_RS00835

41. Isohexadecanoyl-lipoteichoic acid synthesis n=24 unlinked D-alanine substituted
   24 D-alanine + 24 ATP + Isohexadecanoyllipoteichoic acid (n=24), linked, unsubstituted -> 24 AMP + 24 Water + Isohexadecanoyllipoteichoic acid (n=24), linked, D-alanine substituted + 24 Diphosphate  (cytosol)
   Genes: ADH70_RS21745

42. isoheptadecanoyl-lipoteichoic acid synthesis (n=24), linked, unsubstituted, EC 2.7.8.12
   24 CDPglycerol + Diglucosyl-1,2 diisoheptadecanoylglycerol <-> 24 CMP + 24 proton + Isoheptadecanoyllipoteichoic acid (n=24), linked, unsubstituted  (cytosol)
   Genes: ADH70_RS00800 or ADH70_RS00840 or ADH70_RS00835

43. Isoheptadecanoyl-lipoteichoic acid synthesis n=24 unlinked D-alanine substituted
   24 D-alanine + 24 ATP + Isoheptadecanoyllipoteichoic acid (n=24), linked, unsubstituted -> 24 AMP + 24 Water + Isoheptadecanoyllipoteichoic acid (n=24), linked, D-alanine substituted + 24 Diphosphate  (cytosol)
   Genes: ADH70_RS21745

44. UDP-N-acetylenolpyruvoylglucosamine reductase, EC 1.1.1.158
   proton + Nicotinamide adenine dinucleotide phosphate - reduced + UDP-N-acetyl-3-O-(1-carboxyvinyl)-D-glucosamine -> Nicotinamide adenine dinucleotide phosphate + UDP-N-acetylmuramate  (cytosol)
   Genes: ADH70_RS14230

45. UDP-N-acetylmuramoyl-L-alanine synthetase, EC 6.3.2.8
   L-alanine + ATP + UDP-N-acetylmuramate -> ADP + proton + hydrogenphosphate + UDP-N-acetylmuramoyl-L-alanine  (cytosol)
   Genes: ADH70_RS15535

46. UDP-N-acetylmuramoyl-L-alanyl-D-glutamate synthetase, EC 6.3.2.9
   ATP + D-Glutamate + UDP-N-acetylmuramoyl-L-alanine -> ADP + proton + hydrogenphosphate + UDP-N-acetylmuramoyl-L-alanyl-D-glutamate  (cytosol)
   Genes: ADH70_RS01005

47. UDP-N-acetylmuramoyl-L-alanyl-D-glutamyl-meso-2,6-diaminopimelate synthetase, EC 6.3.2.13
   meso-2,6-Diaminoheptanedioate + ATP + UDP-N-acetylmuramoyl-L-alanyl-D-glutamate -> ADP + proton + hydrogenphosphate + UDP-N-acetylmuramoyl-L-alanyl-D-gamma-glutamyl-meso-2,6-diaminopimelate  (cytosol)
   Genes: ADH70_RS00910

48. UDP-N-acetylmuramoyl-L-alanyl-D-glutamyl-meso-2,6-diaminopimeloyl-D-alanyl-D-alanine synthetase, EC 6.3.2.15
   D-Alanyl-D-alanine + ATP + UDP-N-acetylmuramoyl-L-alanyl-D-gamma-glutamyl-meso-2,6-diaminopimelate -> ADP + proton + hydrogenphosphate + UDP-N-acetylmuramoyl-L-alanyl-D-glutamyl-meso-2,6-diaminopimeloyl-D-alanyl-D-alanine  (cytosol)

49. Undecaprenyl diphosphate synthase, EC 2.5.1.31
   Farnesyl diphosphate + 8 Isopentenyl diphosphate -> 8 Diphosphate + Undecaprenyl diphosphate  (cytosol)
   Genes: ADH70_RS03040